A KEGG organism pathway
Organism: Puccinia graminis (Eukaryotes > Fungi > Basidiomycetes > Pucciniomycetes)
The steps and any description are KEGG's general ones. This genome's genes are matched to them by orthology.

Reactions:
Pyruvate + Thiamin diphosphate => 2-(alpha-Hydroxyethyl)thiamine diphosphate. Pyruvate + Thiamin diphosphate <=> 2-(alpha-Hydroxyethyl)thiamine diphosphate + CO2 (R00014, EC 1.2.4.1). Catalysed by pyruvate dehydrogenase E1 component subunit alpha: PGTG_12856.
2-(alpha-Hydroxyethyl)thiamine diphosphate + Enzyme N6-(lipoyl)lysine <=> [Dihydrolipoyllysine-residue acetyltransferase] S-acetyldihydrolipoyllysine + Thiamin diphosphate (R03270, EC 1.2.4.1). Catalysed by pyruvate dehydrogenase E1 component subunit alpha: PGTG_12856.
[Dihydrolipoyllysine-residue acetyltransferase] S-acetyldihydrolipoyllysine <=> Acetyl-CoA + Enzyme N6-(dihydrolipoyl)lysine. Acetyl-CoA + Enzyme N6-(dihydrolipoyl)lysine <=> CoA + [Dihydrolipoyllysine-residue acetyltransferase] S-acetyldihydrolipoyllysine (R02569, EC 2.3.1.12). Catalysed by pyruvate dehydrogenase E2 component (dihydrolipoyllysine-residue acetyltransferase): PGTG_13026, PGTG_18746.
Enzyme N6-(dihydrolipoyl)lysine <=> Enzyme N6-(lipoyl)lysine. Enzyme N6-(dihydrolipoyl)lysine + NAD+ <=> Enzyme N6-(lipoyl)lysine + NADH + H+ (R07618, EC 1.8.1.4). Catalysed by dihydrolipoyl dehydrogenase: PGTG_07188.
(S)-Malate <=> Pyruvate + CO2. (S)-Malate + NADP+ <=> Pyruvate + CO2 + NADPH + H+ (R00216, EC 1.1.1.40). Catalysed by malate dehydrogenase (oxaloacetate-decarboxylating)(NADP+): PGTG_00167.
Oxaloacetate <=> (S)-Malate. (S)-Malate + NAD+ <=> Oxaloacetate + NADH + H+ (R00342, EC 1.1.1.37). Catalysed by malate dehydrogenase: PGTG_04865, PGTG_17218.
Phosphoenolpyruvate => Pyruvate. ATP + Pyruvate <=> ADP + Phosphoenolpyruvate (R00200, EC 2.7.1.40). Catalysed by pyruvate kinase: PGTG_16473.
Acetate <=> Acetyl adenylate. ATP + Acetate <=> Diphosphate + Acetyl adenylate (R00316, EC 6.2.1.1). Catalysed by acetyl-CoA synthetase: PGTG_00847.
Acetyl adenylate <=> Acetyl-CoA. Acetyl adenylate + CoA <=> AMP + Acetyl-CoA (R00236, EC 6.2.1.1). Catalysed by acetyl-CoA synthetase: PGTG_00847.
Acetyl-CoA => Acetoacetyl-CoA. 2 Acetyl-CoA <=> CoA + Acetoacetyl-CoA (R00238, EC 2.3.1.9). Catalysed by acetyl-CoA C-acetyltransferase: PGTG_16894.
Acetyl-CoA => (R)-2-Hydroxybutane-1,2,4-tricarboxylate. Acetyl-CoA + H2O + 2-Oxoglutarate <=> (R)-2-Hydroxybutane-1,2,4-tricarboxylate + CoA (R00271, EC 2.3.3.14). Catalysed by homocitrate synthase: PGTG_01903.
Acetyl-CoA => (S)-Malate. (S)-Malate + CoA <=> Acetyl-CoA + H2O + Glyoxylate (R00472, EC 2.3.3.9). Catalysed by malate synthase: PGTG_21541.
Pyruvate => Oxaloacetate. ATP + Pyruvate + HCO3- <=> ADP + Orthophosphate + Oxaloacetate (R00344, EC 6.4.1.1). Catalysed by pyruvate carboxylase: PGTG_13460.
Acetyl-CoA => Malonyl-CoA. ATP + Acetyl-CoA + HCO3- <=> ADP + Orthophosphate + Malonyl-CoA (R00742, EC 6.4.1.2). Catalysed by acetyl-CoA carboxylase / biotin carboxylase 1: PGTG_14334.
Acetyl-CoA => alpha-Isopropylmalate. alpha-Isopropylmalate + CoA <=> Acetyl-CoA + 3-Methyl-2-oxobutanoic acid + H2O (R01213, EC 2.3.3.13). Catalysed by 2-isopropylmalate synthase: PGTG_15988.
(R)-Lactate => Pyruvate. (R)-Lactate + 2 Ferricytochrome c <=> Pyruvate + 2 Ferrocytochrome c + 2 H+ (R00197, EC 1.1.2.4). Catalysed by D-lactate dehydrogenase (cytochrome): PGTG_04847.
Pyruvate => (R)-Lactate. Pyruvate + (R)-2-Hydroxyglutarate <=> (R)-Lactate + 2-Oxoglutarate (R11593, EC 1.1.99.40). Catalysed by (R)-2-hydroxyglutarate---pyruvate transhydrogenase: PGTG_05096.
Oxaloacetate <=> Phosphoenolpyruvate. ATP + Oxaloacetate <=> ADP + Phosphoenolpyruvate + CO2 (R00341, EC 4.1.1.49). Catalysed by phosphoenolpyruvate carboxykinase (ATP): PGTG_18873.
Phosphoenolpyruvate => Pyruvate. Nucleoside triphosphate + Pyruvate <=> NDP + Phosphoenolpyruvate (R02320, EC 2.7.1.40). Catalysed by pyruvate kinase: PGTG_16473.
(S)-Malate <=> Fumarate. (S)-Malate <=> Fumarate + H2O (R01082, EC 4.2.1.2). Catalysed by fumarate hydratase, class II: PGTG_07824.
(S)-Lactate => Pyruvate. (S)-Lactate + 2 Ferricytochrome c <=> Pyruvate + 2 Ferrocytochrome c + 2 H+ (R00196, EC 1.1.2.3). Catalysed by L-lactate dehydrogenase (cytochrome): PGTG_05761.
Ethanol <=> Acetaldehyde. Ethanol + NADP+ <=> Acetaldehyde + NADPH + H+ (R00746, EC 1.1.1.2). Catalysed by alcohol dehydrogenase (NADP+): PGTG_17917.
Acetaldehyde <=> Acetate. Acetaldehyde + NAD+ + H2O <=> Acetate + NADH + H+ (R00710, EC 1.2.1.3). Catalysed by aldehyde dehydrogenase (NAD+): PGTG_05992, PGTG_15008, PGTG_15009, PGTG_15016, PGTG_20239.
Ethanol <=> Acetaldehyde. Ethanol + NAD+ <=> Acetaldehyde + NADH + H+ (R00754, EC 1.1.1.1). Catalysed by S-(hydroxymethyl)glutathione dehydrogenase / alcohol dehydrogenase: PGTG_05657.
(R)-S-Lactoylglutathione => (R)-Lactate. (R)-S-Lactoylglutathione + H2O <=> Glutathione + (R)-Lactate (R01736, EC 3.1.2.6). Catalysed by hydroxyacylglutathione hydrolase: PGTG_02157.
(R)-S-Lactoylglutathione <=> Methylglyoxal. (R)-S-Lactoylglutathione <=> Glutathione + Methylglyoxal (R02530, EC 4.4.1.5). Catalysed by lactoylglutathione lyase: PGTG_04449.

Name of this pathway: Pyruvate metabolism - Puccinia graminis
KEGG pathway pgr00620
Class: Metabolism > Carbohydrate metabolism
